Formaldehyde degradation in Mesorhizobium temperatum

Class: One-carbon metabolism. Proteins placed by automatic annotation (unreviewed entries).

Sub-pathway: formate from formaldehyde (H(4)MPT route)
Step 3 of 5: methenyltetrahydromethanopterin cyclohydrolase (EC 3.5.4.27). Genes: mch (CIT26_32235, A0A271LCI2)
  5,10-methenyl-5,6,7,8-tetrahydromethanopterin + H2O = N(5)-formyl-5,6,7,8-tetrahydromethanopterin + H(+) [RHEA:19053]
Step 4 of 5: formylmethanofuran--tetrahydromethanopterin N-formyltransferase (EC 2.3.1.101). Genes: fhcD (CIT26_32270, A0A271LA07)
  N-formylmethanofuran + 5,6,7,8-tetrahydromethanopterin + H(+) = N(5)-formyl-5,6,7,8-tetrahydromethanopterin + methanofuran [RHEA:18061]
